A KEGG organism pathway
Organism: Tolypothrix tenuis (Prokaryotes > Bacteria > Cyanobacteriota > Tolypothrix)
The steps and any description are KEGG's general ones. This genome's genes are matched to them by orthology.

[Reaction sequence 1]
(1) D-Glucose 1-phosphate => dTDP-glucose. dTTP + D-Glucose 1-phosphate <=> Diphosphate + dTDP-glucose (R02328, EC 2.7.7.24). Catalysed by glucose-1-phosphate thymidylyltransferase: rfbA (NIES37_66390).
(2) dTDP-glucose => dTDP-4-oxo-6-deoxy-D-glucose. dTDP-glucose <=> dTDP-4-oxo-6-deoxy-D-glucose + H2O (R06513, EC 4.2.1.46). Catalysed by dTDP-glucose 4,6-dehydratase: NIES37_66380.
(3) dTDP-4-oxo-6-deoxy-D-glucose <=> dTDP-4-dehydro-beta-L-rhamnose (R06514, EC 5.1.3.13). Catalysed by dTDP-4-dehydrorhamnose 3,5-epimerase: NIES37_53040, NIES37_55530, NIES37_66400.
(4) dTDP-4-dehydro-beta-L-rhamnose => dTDP-L-rhamnose. dTDP-L-rhamnose + NADP+ <=> dTDP-4-dehydro-beta-L-rhamnose + NADPH + H+ (R02777, EC 1.1.1.133). Catalysed by dTDP-4-dehydrorhamnose reductase: NIES37_23700, NIES37_66410.

[Other genes on the map]
* NIES37_32340

The pathway described above: Polyketide sugar unit biosynthesis - Tolypothrix tenuis
KEGG pathway ttq00523
Class: Metabolism > Metabolism of terpenoids and polyketides

[Modules complete in this genome]
* dTDP-L-Rha biosynthesis, Glc-1P => dTDP-L-Rha (M00793)
